Organism: Kribbella jiaozuonensis. Proteins placed by automatic annotation (unreviewed entries).

Sub-pathway: (S)-tetrahydrodipicolinate from L-aspartate
Step 1 of 4: aspartate kinase (EC 2.7.2.4). Genes: FDA38_00390 (A0A4U3M292)
  L-aspartate + ATP = 4-phospho-L-aspartate + ADP [RHEA:23776]
Step 2 of 4: aspartate-semialdehyde dehydrogenase (EC 1.2.1.11). Genes: FDA38_10270 (A0A4U3M404), asd (FDA38_00395, A0A4U3M4L4)
  L-aspartate 4-semialdehyde + phosphate + NADP(+) = 4-phospho-L-aspartate + NADPH + H(+) [RHEA:24284]
Step 3 of 4: 4-hydroxy-tetrahydrodipicolinate synthase (EC 4.3.3.7). Genes: dapA (FDA38_14770, A0A4U3LV11)
  L-aspartate 4-semialdehyde + pyruvate = (2S,4S)-4-hydroxy-2,3,4,5-tetrahydrodipicolinate + H2O + H(+) [RHEA:34171]
Step 4 of 4: 4-hydroxy-tetrahydrodipicolinate reductase (EC 1.17.1.8). Genes: dapB (FDA38_14705, A0A4U3LUV7)
  (S)-2,3,4,5-tetrahydrodipicolinate + NAD(+) + H2O = (2S,4S)-4-hydroxy-2,3,4,5-tetrahydrodipicolinate + NADH + H(+) [RHEA:35323]
  (S)-2,3,4,5-tetrahydrodipicolinate + NADP(+) + H2O = (2S,4S)-4-hydroxy-2,3,4,5-tetrahydrodipicolinate + NADPH + H(+) [RHEA:35331]

Sub-pathway: LL-2,6-diaminopimelate from (S)-tetrahydrodipicolinate (succinylase route)
Step 1 of 3: 2,3,4,5-tetrahydropyridine-2,6-dicarboxylate N-succinyltransferase (EC 2.3.1.117). Genes: dapD (FDA38_34295, A0A4U3LK52)
  (S)-2,3,4,5-tetrahydrodipicolinate + succinyl-CoA + H2O = (S)-2-succinylamino-6-oxoheptanedioate + CoA [RHEA:17325]
Step 3 of 3: succinyl-diaminopimelate desuccinylase (EC 3.5.1.18). Genes: FDA38_13620 (A0A4V5UX52)
  N-succinyl-(2S,6S)-2,6-diaminopimelate + H2O = (2S,6S)-2,6-diaminopimelate + succinate [RHEA:22608]

Sub-pathway: DL-2,6-diaminopimelate from LL-2,6-diaminopimelate
Step 1 of 1: diaminopimelate epimerase (EC 5.1.1.7). Genes: dapF (FDA38_38490, A0A4U3LEQ1)
  (2S,6S)-2,6-diaminopimelate = meso-2,6-diaminopimelate [RHEA:15393]

Sub-pathway: L-lysine from DL-2,6-diaminopimelate
Step 1 of 1: diaminopimelate decarboxylase (EC 4.1.1.20). Genes: lysA (FDA38_40705, A0A4U3LE20), lysA (FDA38_29470, A0A4U3LLD4)
  meso-2,6-diaminopimelate + H(+) = L-lysine + CO2 [RHEA:15101]

Pathway: L-lysine biosynthesis via DAP pathway (amino-acid biosynthesis) in Kribbella jiaozuonensis.
